Creatine biosynthesis in Pangasianodon hypophthalmus

Class: Amine and polyamine biosynthesis. Proteins placed by automatic annotation (unreviewed entries).

Sub-pathway: creatine from L-arginine and glycine
Step 1 of 2: glycine amidinotransferase (EC 2.1.4.1). Genes: PHYPO_G00210760 (A0A5N5P753)
  L-arginine + glycine = guanidinoacetate + L-ornithine [RHEA:13201]
Step 2 of 2: guanidinoacetate N-methyltransferase (EC 2.1.1.2). Genes: PHYPO_G00027380 (A0A5N5MVY2)
  guanidinoacetate + S-adenosyl-L-methionine = creatine + S-adenosyl-L-homocysteine + H(+) [RHEA:10656]
